# Caffeine metabolism - Parus major (Great Tit)
KEGG pathway pmaj00232
Organism: Parus major (Great Tit) (Eukaryotes > Animals > Birds > Passeriformes)
Genes are placed on KEGG's reference pathway by orthology. The organism may not use every step.
Class: Metabolism > Biosynthesis of other secondary metabolites

Reactions:
1-Methylxanthine => 1-Methyluric acid. 1-Methylxanthine + H2O + Oxygen <=> 1-Methyluric acid + Hydrogen peroxide (R07942, EC 1.17.3.2). Catalysed by xanthine dehydrogenase/oxidase: XDH (107201507).
1,3,7-Trimethyluric acid => 3,6,8-Trimethylallantoin. 1,3,7-Trimethyluric acid + Oxygen + 2 H2O <=> 3,6,8-Trimethylallantoin + CO2 + Hydrogen peroxide (R07981, EC 1.7.3.3). Catalysed by urate oxidase: 107208239.
1,7-Dimethylxanthine <=> 5-Acetylamino-6-formylamino-3-methyluracil (R07940, EC 2.3.1.5). Catalysed by arylamine N-acetyltransferase: 107209900, 107209901, 107209902.
1,7-Dimethylxanthine => 1,7-Dimethyluric acid. 1,7-Dimethylxanthine + Oxygen + H2O <=> 1,7-Dimethyluric acid + Hydrogen peroxide (R07977, EC 1.17.3.2). Catalysed by xanthine dehydrogenase/oxidase: XDH.
Theobromine => 3,7-Dimethyluric acid. Theobromine + H2O + Oxygen <=> 3,7-Dimethyluric acid + Hydrogen peroxide (R07978, EC 1.17.3.2). Catalysed by xanthine dehydrogenase/oxidase: XDH.
7-Methylxanthine => 7-Methyluric acid. 7-Methylxanthine + Oxygen + H2O <=> 7-Methyluric acid + Hydrogen peroxide (R07979, EC 1.17.3.2). Catalysed by xanthine dehydrogenase/oxidase: XDH.
